Organism: Rattus norvegicus (translated from human by orthology)

Regulation collected from pathway and interaction resources:
- Phosphorylation at Thr1603 by Camk2a [PhosphoSite]
- Phosphorylation at Tyr1738 by Src [PhosphoSite]
- Phosphorylation at Tyr1787 by Src [PhosphoSite]
- Phosphorylation at Ser1927 by Prkaca [HPRD, KEA, PhosphoSite; PMID 8612821, 9247274]; Prkd1 [HPRD, PhosphoSite, SIGNOR; PMID 22100296]; Prkaca [PhosphoSite]
- Phosphorylation at Tyr2148 by Src [PhosphoSite]

Target: Cacna1c
Identifier: P22002
Protein name: Voltage-dependent L-type calcium channel subunit alpha-1C